Organism: Olea europaea
Source: MapMan bin assignment (PLAZA 5.0)

Genes assigned to this bin (3):
- Oeu015449.1
- Oeu015450.1
- Oeu017344.1

MapMan bin: Cell cycle organisation > cytokinesis > preprophase microtubule organization > microtubule orientation regulator (CLASP)
Identifier: 13.4.1.4
Parent bin: Cell cycle organisation > cytokinesis > preprophase microtubule organization
